Nucleotide excision repair - Streptomyces secundicynarae
KEGG pathway ssec03420
Organism: Streptomyces secundicynarae (Prokaryotes > Bacteria > Actinomycetota > Streptomyces)
The steps and any description are KEGG's general ones. This genome's genes are matched to them by orthology.
Only part of this genome's gene assignments is listed here.
Class: Genetic Information Processing > Replication and repair

[Genes]
- ligA (ABZO29_04645): DNA ligase (NAD+) [K01972; EC 6.5.1.2]
- ligA (ABZO29_14865): DNA ligase (NAD+) [K01972; EC 6.5.1.2]
- polA (ABZO29_33445): DNA polymerase I [K02335; EC 2.7.7.7]
- uvrB (ABZO29_33730): excinuclease ABC subunit B [K03702]
